Tricarboxylic acid cycle in Mesobacillus boroniphilus JCM 21738

Class: Carbohydrate metabolism. Proteins placed by automatic annotation (unreviewed entries).

Sub-pathway: (S)-malate from fumarate
Step 1 of 1: fumarate hydratase (EC 4.2.1.2). Genes: fumC (JCM21738_2904, W4RNP3)
  (S)-malate = fumarate + H2O [RHEA:12460]

Sub-pathway: oxaloacetate from (S)-malate (quinone route)
Step 1 of 1: malate dehydrogenase (quinone) (EC 1.1.5.4). Genes: JCM21738_2835 (W4RNJ0), JCM21738_2833 (W4RQ34), JCM21738_2834 (W4RQW5)
  (S)-malate + a quinone = a quinol + oxaloacetate [RHEA:46012]

Sub-pathway: isocitrate from oxaloacetate
Step 1 of 2: citrate synthase (unknown stereospecificity) (EC 2.3.3.16); citrate (Si)-synthase (EC 2.3.3.1). Genes: JCM21738_4694 (W4RU95)
  oxaloacetate + acetyl-CoA + H2O = citrate + CoA + H(+) [RHEA:16845]
Step 2 of 2: aconitate hydratase (EC 4.2.1.3). Genes: JCM21738_1478 (W4RLH2)
  citrate = D-threo-isocitrate [RHEA:10336]

Sub-pathway: succinate from succinyl-CoA (ligase route)
Step 1 of 1: succinate--CoA ligase (ADP-forming) (EC 6.2.1.5); succinate--CoA ligase (GDP-forming) (EC 6.2.1.4). Genes: sucC (JCM21738_282, W4RGR6), sucD (JCM21738_283, W4RH56)
  succinate + ATP + CoA = succinyl-CoA + ADP + phosphate [RHEA:17661]
  GTP + succinate + CoA = succinyl-CoA + GDP + phosphate [RHEA:22120]
